AGORA2 Pantoea agglomerans MP2: Urea cycle
Organism: Pantoea agglomerans MP2
8 reactions and 7 genes.
Reactions are grouped by the subsystem they have in other AGORA2 strains.

1. N-acetylglutamate synthase, EC 2.3.1.1
   Acetyl-CoA + L-glutamate => N-acetyl-L-glutamate(2-) + CoA + H+  (cytoplasm)
   Genes: Pantoea_agglomerans_MP2__.RAST.CDS.3259

2. Acetylornithine deacetylase, reversible, EC 3.5.1.14, 3.5.1.16
   N(2)-acetyl-L-ornithine + H2O <=> Acetate + Ornithine  (cytoplasm)
   Genes: Pantoea_agglomerans_MP2__.RAST.CDS.3872

3. ornithine carbamoyltransferase, EC 2.1.3.3
   Carbamoyl phosphate + Ornithine <=> L-citrulline + H+ + phosphate  (cytoplasm)
   Genes: Pantoea_agglomerans_MP2__.RAST.CDS.4459

4. Ornithine Decarboxylase, EC 4.1.1.17
   H+ + Ornithine => CO2 + Putrescine  (cytoplasm)
   Genes: Pantoea_agglomerans_MP2__.RAST.CDS.3371

5. Spermidine Synthase, EC 2.5.1.16
   S-Adenosylmethioninamine + Putrescine => 5-Methylthioadenosine + H+ + Spermidine  (cytoplasm)
   Genes: Pantoea_agglomerans_MP2__.RAST.CDS.879

6. N-acetyl-g-glutamyl-phosphate reductase, EC 1.2.1.38
   2-acetamido-5-oxopentanoate + NADP+ + phosphate <=> N-acetyl-L-gamma-glutamyl phosphate(3-) + H+ + NADPH  (cytoplasm)
   Genes: Pantoea_agglomerans_MP2__.RAST.CDS.3871

7. Arginase, EC 3.5.3.1
   L-arginine + H2O => Ornithine + Urea  (cytoplasm)
   Genes: Pantoea_agglomerans_MP2__.RAST.CDS.698

8. L-Glutamate 5-Semialdehyde Dehydratase (Spontaneous)
   L-Glutamate 5-semialdehyde => 1-Pyrroline-5-carboxylate + H2O + H+  (cytoplasm)

Genes: Pantoea_agglomerans_MP2__.RAST.CDS.3259, Pantoea_agglomerans_MP2__.RAST.CDS.3872, Pantoea_agglomerans_MP2__.RAST.CDS.3871, Pantoea_agglomerans_MP2__.RAST.CDS.698, Pantoea_agglomerans_MP2__.RAST.CDS.4459, Pantoea_agglomerans_MP2__.RAST.CDS.3371, Pantoea_agglomerans_MP2__.RAST.CDS.879